# Carbon fixation pathways in prokaryotes - Limosilactobacillus mucosae
KEGG pathway lmu00720
Organism: Limosilactobacillus mucosae (Prokaryotes > Bacteria > Bacilli > Limosilactobacillus)
Derived from the reference map by orthology, which does not show that the pathway is active here.
Class: Metabolism > Energy metabolism

[Phosphate acetyltransferase-acetate kinase pathway, acetyl-CoA => acetate (module M00579, complete in this genome)]
Step 1: Acetyl-CoA <=> Acetyl phosphate. Acetyl-CoA + Orthophosphate <=> CoA + Acetyl phosphate (R00230, EC 2.3.1.8). Catalysed by phosphate acetyltransferase: LBLM1_09070.
Step 2: Acetyl phosphate <=> Acetate. ATP + Acetate <=> ADP + Acetyl phosphate (R00315, EC 2.7.2.1). Catalysed by acetate kinase: LBLM1_08180.

[Further reactions]
Acetyl-CoA => Malonyl-CoA. ATP + Acetyl-CoA + HCO3- <=> ADP + Orthophosphate + Malonyl-CoA (R00742, EC 6.4.1.2). Catalysed by acetyl-CoA carboxylase, biotin carboxylase subunit: LBLM1_04825, LBLM1_09370; acetyl-CoA carboxylase carboxyl transferase subunit alpha: LBLM1_09360; acetyl-CoA carboxylase carboxyl transferase subunit beta: LBLM1_09365; acetyl-CoA carboxylase biotin carboxyl carrier protein: LBLM1_04820, LBLM1_09380.
Fumarate <=> (S)-Malate. (S)-Malate <=> Fumarate + H2O (R01082, EC 4.2.1.2). Catalysed by fumarate hydratase, class II: LBLM1_01155.
Acetoacetyl-CoA => Acetyl-CoA. 2 Acetyl-CoA <=> CoA + Acetoacetyl-CoA (R00238, EC 2.3.1.9). Catalysed by acetyl-CoA C-acetyltransferase: LBLM1_07370.
Pyruvate => Oxaloacetate. ATP + Pyruvate + HCO3- <=> ADP + Orthophosphate + Oxaloacetate (R00344, EC 6.4.1.1). Catalysed by pyruvate carboxylase: LBLM1_09350.
2-Oxoglutarate => Isocitrate. Isocitrate + NADP+ <=> 2-Oxoglutarate + CO2 + NADPH + H+ (R00267, EC 1.1.1.42). Catalysed by isocitrate dehydrogenase: LBLM1_04945.
Formate + Tetrahydrofolate => 10-Formyltetrahydrofolate. Tetrahydrofolate + Formate + ATP <=> ADP + Orthophosphate + 10-Formyltetrahydrofolate (R00943, EC 6.3.4.3). Catalysed by formate--tetrahydrofolate ligase: LBLM1_10280.
10-Formyltetrahydrofolate => 5,10-Methenyltetrahydrofolate. 5,10-Methenyltetrahydrofolate + H2O <=> 10-Formyltetrahydrofolate + H+ (R01655, EC 3.5.4.9). Catalysed by methylenetetrahydrofolate dehydrogenase (NADP+) / methenyltetrahydrofolate cyclohydrolase: LBLM1_03495.
5,10-Methenyltetrahydrofolate => 5,10-Methylenetetrahydrofolate. 5,10-Methylenetetrahydrofolate + NADP+ <=> 5,10-Methenyltetrahydrofolate + NADPH (R01220, EC 1.5.1.5). Catalysed by methylenetetrahydrofolate dehydrogenase (NADP+) / methenyltetrahydrofolate cyclohydrolase: LBLM1_03495.

[Modules complete in this genome]
Phosphate acetyltransferase-acetate kinase pathway, acetyl-CoA => acetate (M00579)
